A KEGG organism pathway
Organism: Bombiscardovia nodaiensis (Prokaryotes > Bacteria > Actinomycetota > Bombiscardovia)
Genes are placed on KEGG's reference pathway by orthology. The organism may not use every step.
Only part of this genome's gene assignments is listed here.

Reactions
- 5-Oxopentanoate <=> Glutarate. 5-Oxopentanoate + NAD+ + H2O <=> Glutarate + NADH + H+ (R02401, EC 1.2.1.20). Catalysed by succinate-semialdehyde dehydrogenase / glutarate-semialdehyde dehydrogenase: KIM372_08200.
- L-Lysine <=> D-Lysine (R00460, EC 5.1.1.10). Catalysed by amino-acid racemase: KIM372_07270.
- Enzyme N6-(dihydrolipoyl)lysine => Enzyme N6-(lipoyl)lysine. Enzyme N6-(dihydrolipoyl)lysine + NAD+ <=> Enzyme N6-(lipoyl)lysine + NADH + H+ (R07618, EC 1.8.1.4). Catalysed by dihydrolipoyl dehydrogenase: pdhD (KIM372_07080).

The pathway described above: Lysine degradation - Bombiscardovia nodaiensis
KEGG pathway bnk00310
Class: Metabolism > Amino acid metabolism
